Organism: Cajanus cajan

Inferred computationally, by protein orthology, from the curated rice pathway; names of forms and residue numbers follow that pathway's proteins.

Steps (the source gives no order; links and order are inferred where one step's product is used by another), forming a cycle whose starting point here is arbitrary:

Step 1. Fe(III)-DMA influx through YSL15 membrane transporter
Fe(III)-DMA [extracellular region] => Fe(III)-DMA [cytosol]
Where:
  Fe(III)-DMA = complex of 2'-deoxymugineic acid, Fe3+
Followed by: step 2

Step 2. Export of Fe(III)-DMA from xylem cell to extracellular space
Fe(III)-DMA [cytosol] => Fe(III)-DMA [extracellular region]
Followed by: step 1, step 3, step 4

Step 3. Fe(III)-DMA influx through YSL16 membrane transporter
Fe(III)-DMA [extracellular region] => Fe(III)-DMA [cytosol]
Catalysed by: Homologues of YSL15 [plasma membrane], iron chelate transmembrane transporter activity
Where:
  Homologues of YSL15 = any of C.cajan_26029, C.cajan_23457, C.cajan_43958, C.cajan_06995
Followed by: step 2

Step 4. Import of Fe(III)-DMA from extracellular space to phloem cell
Fe(III)-DMA [extracellular region] => Fe(III)-DMA [cytosol]
Followed by: step 2

Step 5. Export of Fe(II)-NA from xylem cell to extracellular space
Fe(II)-NA [cytosol] => Fe(II)-NA [extracellular region]
Where:
  Fe(II)-NA = complex of nicotianamine, Fe2+
  nicotianamine = (S,S,S)-nicotianamine
Followed by: step 6

Step 6. Import of Fe(II)-NA from extracelluar space to phloem cell
Fe(II)-NA [extracellular region] => Fe(II)-NA [cytosol]
Catalysed by: Homologues of YSL15 [plasma membrane], iron-nicotianamine transmembrane transporter activity
Followed by: step 5

Step 7. DMA efflux mediated by TOM1
2'-deoxymugineic acid [cytosol] => 2'-deoxymugineic acid [extracellular region]
Catalysed by: Homologues of TOM2 [plasma membrane], transmembrane transporter activity
Where:
  Homologues of TOM2 = any of C.cajan_14964, C.cajan_37064, C.cajan_37415, C.cajan_32257

Step 8. Fe(II) influx through IRT1 membrane transporter
Fe2+ [extracellular region] => Fe2+ [cytosol]

Step 9. Fe(II) influx through IRT2 membrane transporter
Fe2+ [extracellular region] => Fe2+ [cytosol]
Catalysed by: Homologues of IRT1 [plasma membrane], zinc ion transmembrane transporter activity
Where:
  Homologues of IRT1 = any of C.cajan_26822, C.cajan_29763

Step 10. Fe(II) influx through NRAMP1 membrane transporter
Fe2+ [extracellular region] => Fe2+ [cytosol]
Catalysed by: C.cajan_08907 [plasma membrane], iron ion transmembrane transporter activity

Step 11. Export of Fe(II) from xylem cell to extracellular space
Fe2+ [cytosol] => Fe2+ [extracellular region]

Step 12. Import of Fe(II) from extracellular space to phloem cell
Fe2+ [extracellular region] => Fe2+ [cytosol]
Catalysed by: Homologues of IRT1 [plasma membrane], zinc ion transmembrane transporter activity

Step 13. DMA efflux mediated by TOM2
2'-deoxymugineic acid [cytosol] => 2'-deoxymugineic acid [extracellular region]
Catalysed by: Homologues of TOM2 [plasma membrane], transmembrane transporter activity

Genes (11): C.cajan_06995, C.cajan_08907, C.cajan_14964, C.cajan_23457, C.cajan_26029, C.cajan_26822, C.cajan_29763, C.cajan_32257, C.cajan_37064, C.cajan_37415, C.cajan_43958

Pathway: Iron uptake and transport in root vascular system
Plant Reactome R-CCA-9025727; GO: iron ion transport (GO:0006826)

Parent pathway: Response to iron deficiency